Pathway: Arginine and proline metabolism - Bacillus spizizenii T30
KEGG pathway bit00330
Organism: Bacillus spizizenii T30 (Prokaryotes > Bacteria > Bacilli > Bacillus)
The steps and any description are KEGG's general ones. This genome's genes are matched to them by orthology.
Class: Metabolism > Amino acid metabolism

[Polyamine biosynthesis, arginine => agmatine => putrescine => spermidine (module M00133, complete in this genome)]
(1) L-Arginine => Agmatine. L-Arginine <=> Agmatine + CO2 (R00566, EC 4.1.1.19). Catalysed by arginine decarboxylase: BIS30_18140.
(2) Agmatine => Putrescine. Agmatine + H2O <=> Putrescine + Urea (R01157, EC 3.5.3.11). Catalysed by agmatinase: BIS30_08465.
(3) New starting compound: S-Adenosyl-L-methionine => S-Adenosylmethioninamine. S-Adenosyl-L-methionine + H+ <=> S-Adenosylmethioninamine + CO2 (R00178, EC 4.1.1.50). Catalysed by S-adenosylmethionine decarboxylase: BIS30_03935.
(4) S-Adenosylmethioninamine + Putrescine => Spermidine. S-Adenosylmethioninamine + Putrescine <=> 5'-Methylthioadenosine + Spermidine (R01920, EC 2.5.1.16). Catalysed by spermidine synthase: BIS30_08470.

[Proline metabolism (module M00972, complete in this genome)]
(1) L-Ornithine <=> L-Glutamate 5-semialdehyde. L-Ornithine + 2-Oxoglutarate <=> L-Glutamate 5-semialdehyde + L-Glutamate (R00667, EC 2.6.1.13). Catalysed by ornithine--oxo-acid transaminase: rocD (BIS30_10010).
(2) L-Glutamate 5-semialdehyde <=> (S)-1-Pyrroline-5-carboxylate. L-Glutamate 5-semialdehyde <=> (S)-1-Pyrroline-5-carboxylate + H2O (R03314). Non-enzymatic.
(3) (S)-1-Pyrroline-5-carboxylate <=> L-Proline. L-Proline + NAD+ <=> (S)-1-Pyrroline-5-carboxylate + NADH + H+ (R01248, EC 1.5.1.2). Catalysed by pyrroline-5-carboxylate reductase: BIS30_01595, BIS30_17230, BIS30_20390. Alternatively: L-Proline + NADP+ <=> (S)-1-Pyrroline-5-carboxylate + NADPH + H+ (R01251, EC 1.5.1.2). Catalysed by pyrroline-5-carboxylate reductase: BIS30_01595, BIS30_17230, BIS30_20390.
(4) L-Proline => (S)-1-Pyrroline-5-carboxylate. L-Proline + Quinone <=> (S)-1-Pyrroline-5-carboxylate + Hydroquinone (R01253, EC 1.5.5.2). Catalysed by proline dehydrogenase: BIS30_06025, BIS30_12145.

[Proline biosynthesis, glutamate => proline (module M00015, complete in this genome)]
(1) L-Glutamate => L-Glutamyl 5-phosphate. ATP + L-Glutamate <=> ADP + L-Glutamyl 5-phosphate (R00239, EC 2.7.2.11). Catalysed by glutamate 5-kinase: BIS30_17335, BIS30_20385.
(2) L-Glutamyl 5-phosphate => L-Glutamate 5-semialdehyde. L-Glutamate 5-semialdehyde + Orthophosphate + NADP+ <=> L-Glutamyl 5-phosphate + NADPH + H+ (R03313, EC 1.2.1.41). Catalysed by glutamate-5-semialdehyde dehydrogenase: proA (BIS30_17340).
(3) L-Glutamate 5-semialdehyde <=> (S)-1-Pyrroline-5-carboxylate. L-Glutamate 5-semialdehyde <=> (S)-1-Pyrroline-5-carboxylate + H2O (R03314). Non-enzymatic.
(4) (S)-1-Pyrroline-5-carboxylate <=> L-Proline. Reaction R01251 (BIS30_01595, BIS30_17230, BIS30_20390), as in step 3 of module M00972.

[GABA biosynthesis, eukaryotes, putrescine => GABA (module M00135, complete in this genome)]
(1) Putrescine => N-Acetylputrescine. Reaction R01156. No gene is listed for this step.
(2) N-Acetylputrescine => N4-Acetylaminobutanal. N-Acetylputrescine + H2O + Oxygen <=> N4-Acetylaminobutanal + Ammonia + Hydrogen peroxide (R04025, EC 1.4.3.4). Catalysed by monoamine oxidase: BIS30_00055.
(3) N4-Acetylaminobutanal => 4-Acetamidobutanoate. N4-Acetylaminobutanal + NAD+ + H2O <=> 4-Acetamidobutanoate + NADH + H+ (R05050, EC 1.2.1.3). Catalysed by aldehyde dehydrogenase (NAD+): BIS30_00185, BIS30_08700, BIS30_09200, BIS30_09805.
(4) 4-Acetamidobutanoate => 4-Aminobutanoate. Reaction R01987. No gene is listed for this step.

[Further reactions]
  L-Glutamate 5-semialdehyde => L-Glutamate. L-Glutamate 5-semialdehyde + NADP+ + H2O <=> L-Glutamate + NADPH + H+ (R13148, EC 1.2.1.88). Catalysed by 1-pyrroline-5-carboxylate dehydrogenase: BIS30_08605, BIS30_12150.
  L-Arginine => L-Ornithine. L-Arginine + H2O <=> L-Ornithine + Urea (R00551, EC 3.5.3.1). Catalysed by arginase: BIS30_10000.
  N(omega)-Hydroxyarginine => Nitric oxide. 2 N(omega)-Hydroxyarginine + Reduced flavodoxin + 2 Oxygen <=> 2 L-Citrulline + 2 Nitric oxide + Oxidized flavodoxin + 2 H2O (R11713, EC 1.14.14.47). Catalysed by nitric-oxide synthase, bacterial: BIS30_14420.
  L-Arginine => N(omega)-Hydroxyarginine. 2 L-Arginine + 2 Reduced flavodoxin + 2 Oxygen <=> 2 N(omega)-Hydroxyarginine + 2 Oxidized flavodoxin + 2 H2O (R11712, EC 1.14.14.47). Catalysed by nitric-oxide synthase, bacterial: BIS30_14420.
  4-Aminobutyraldehyde => 4-Aminobutanoate. 4-Aminobutyraldehyde + NADP+ + H2O <=> 4-Aminobutanoate + NADPH + H+ (R01986, EC 1.2.1.3). Catalysed by aldehyde dehydrogenase (NAD+): BIS30_00185, BIS30_08700, BIS30_09200, BIS30_09805.
  4-Aminobutyraldehyde => 4-Aminobutanoate. 4-Aminobutyraldehyde + NAD+ + H2O <=> 4-Aminobutanoate + NADH + H+ (R02549, EC 1.2.1.3). Catalysed by aldehyde dehydrogenase (NAD+): BIS30_00185, BIS30_08700, BIS30_09200, BIS30_09805.
  Putrescine => N-Acetylputrescine. Acetyl-CoA + Putrescine <=> CoA + N-Acetylputrescine (R01154, EC 2.3.1.57). Catalysed by diamine N-acetyltransferase: BIS30_02710.
  L-Glutamate 5-semialdehyde => L-Glutamate. L-Glutamate 5-semialdehyde + NAD+ + H2O <=> L-Glutamate + NADH + H+ (R00245, EC 1.2.1.88). Catalysed by 1-pyrroline-5-carboxylate dehydrogenase: BIS30_08605, BIS30_12150.
  (S)-1-Pyrroline-5-carboxylate => L-Glutamate. (S)-1-Pyrroline-5-carboxylate + NAD+ + 2 H2O <=> L-Glutamate + NADH + H+ (R00707, EC 1.2.1.88). Catalysed by 1-pyrroline-5-carboxylate dehydrogenase: BIS30_08605, BIS30_12150.
  L-1-Pyrroline-3-hydroxy-5-carboxylate => Hydroxyproline. Hydroxyproline + NAD+ <=> L-1-Pyrroline-3-hydroxy-5-carboxylate + NADH + H+ (R03291, EC 1.5.1.2). Catalysed by pyrroline-5-carboxylate reductase: BIS30_01595, BIS30_17230, BIS30_20390.
  L-1-Pyrroline-3-hydroxy-5-carboxylate => Hydroxyproline. Hydroxyproline + NADP+ <=> L-1-Pyrroline-3-hydroxy-5-carboxylate + NADPH + H+ (R03293, EC 1.5.1.2). Catalysed by pyrroline-5-carboxylate reductase: BIS30_01595, BIS30_17230, BIS30_20390.
  L-4-Hydroxyglutamate semialdehyde => L-erythro-4-Hydroxyglutamate. L-erythro-4-Hydroxyglutamate + NADH + H+ <=> L-4-Hydroxyglutamate semialdehyde + NAD+ + H2O (R05051, EC 1.2.1.88). Catalysed by 1-pyrroline-5-carboxylate dehydrogenase: BIS30_08605, BIS30_12150.
  L-erythro-4-Hydroxyglutamate => (4R)-4-Hydroxy-2-oxoglutarate. L-erythro-4-Hydroxyglutamate + 2-Oxoglutarate <=> (4R)-4-Hydroxy-2-oxoglutarate + L-Glutamate (R05052, EC 2.6.1.1). Catalysed by aspartate aminotransferase: BIS30_00830; aspartate aminotransferase: BIS30_15485.
  L-erythro-4-Hydroxyglutamate => (4R)-4-Hydroxy-2-oxoglutarate. D-Aspartate + (4R)-4-Hydroxy-2-oxoglutarate <=> Oxaloacetate + L-erythro-4-Hydroxyglutamate (R05053, EC 2.6.1.21). Catalysed by D-alanine transaminase: BIS30_15530.
  L-1-Pyrroline-3-hydroxy-5-carboxylate => L-erythro-4-Hydroxyglutamate. L-1-Pyrroline-3-hydroxy-5-carboxylate + NAD+ + 2 H2O <=> L-erythro-4-Hydroxyglutamate + NADH + H+ (R04444, EC 1.2.1.88). Catalysed by 1-pyrroline-5-carboxylate dehydrogenase: BIS30_08605, BIS30_12150.
  L-1-Pyrroline-3-hydroxy-5-carboxylate => L-erythro-4-Hydroxyglutamate. L-1-Pyrroline-3-hydroxy-5-carboxylate + NADP+ + 2 H2O <=> L-erythro-4-Hydroxyglutamate + NADPH + H+ (R04445, EC 1.2.1.88). Catalysed by 1-pyrroline-5-carboxylate dehydrogenase: BIS30_08605, BIS30_12150.
  Peptide => L-Proline. Peptide + H2O <=> L-Proline + Peptide (R00135, EC 3.4.11.5). Catalysed by proline iminopeptidase: BIS30_12405.

[Compounds on the reference map, across all species]
Peptide; S-Adenosyl-L-methionine; Pyruvate; L-Glutamate; Glyoxylate; L-Arginine; L-Ornithine; Urea; Putrescine; L-Proline; Agmatine; Sarcosine; p-Coumaroyl-CoA; Creatine; Spermidine; 4-Aminobutanoate; Feruloyl-CoA; 5-Aminopentanoate; N-Carbamoylputrescine; L-Aspartate 4-semialdehyde; Nitric oxide; 4-Aminobutyraldehyde; Guanidinoacetate; Spermine; D-Proline; Creatinine; Homocarnosine; 1,3-Diaminopropane; 4-Guanidinobutanoate; N-Carbamoylsarcosine; 5-Amino-2-oxopentanoic acid; S-Adenosylmethioninamine; Hydroxyproline; L-Glutamate 5-semialdehyde; N-Acetyl-L-glutamate 5-semialdehyde; Nopaline; Phosphocreatine; N-Methylhydantoin; 4-Guanidinobutanal; N-Acetylputrescine; 4-Acetamidobutanoate; 4-Guanidinobutanamide; Phosphoguanidinoacetate; L-Glutamyl 5-phosphate; N2-Succinyl-L-arginine; Norspermidine; N2-Succinyl-L-ornithine; 1-Pyrroline-2-carboxylate; 5-Guanidino-2-oxopentanoate; (S)-1-Pyrroline-5-carboxylate; Octopine; L-1-Pyrroline-3-hydroxy-5-carboxylate; trans-3-Hydroxy-L-proline; N-Succinyl-L-glutamate; N-Succinyl-L-glutamate 5-semialdehyde; N(omega)-Hydroxyarginine; N4-Acetylaminobutanal; L-4-Hydroxyglutamate semialdehyde; L-Arginine phosphate; (4R)-4-Hydroxy-2-oxoglutarate; L-erythro-4-Hydroxyglutamate; Feruloylputrescine; gamma-L-Glutamylputrescine; gamma-Glutamyl-gamma-aminobutyraldehyde; 4-(L-gamma-Glutamylamino)butanoate; Carboxyspermidine; Carboxynorspermidine; p-Coumaroylputrescine; cis-3-Hydroxy-L-proline

[Modules complete in this genome]
  Polyamine biosynthesis, arginine => agmatine => putrescine => spermidine (M00133)
  GABA biosynthesis, eukaryotes, putrescine => GABA (M00135)
  Proline biosynthesis, glutamate => proline (M00015)
  Proline degradation, proline => glutamate (M00970)
  Proline metabolism (M00972)

[Related pathways]
  Citrate cycle (TCA cycle); Arginine biosynthesis; Alanine, aspartate and glutamate metabolism; Glycine, serine and threonine metabolism; Cysteine and methionine metabolism; Lysine degradation; beta-Alanine metabolism; D-Amino acid metabolism; Glutathione metabolism; Glyoxylate and dicarboxylate metabolism; Butanoate metabolism; Pantothenate and CoA biosynthesis
